Pathway: Teichoic acid biosynthesis - Edwardsiella piscicida EIB202
KEGG pathway etr00552
Organism: Edwardsiella piscicida EIB202 (Prokaryotes > Bacteria > Enterobacteria > Edwardsiella)
Genes are placed on KEGG's reference pathway by orthology. The organism may not use every step.
Class: Metabolism > Glycan biosynthesis and metabolism

Reactions:
  di-trans,poly-cis-Undecaprenyl diphosphate => di-trans,poly-cis-Undecaprenyl phosphate. di-trans,poly-cis-Undecaprenyl diphosphate + H2O <=> di-trans,poly-cis-Undecaprenyl phosphate + Orthophosphate (R05627, EC 3.6.1.27). Catalysed by undecaprenyl-diphosphatase: uppP (ETAE_0460); undecaprenyl-diphosphatase: ETAE_2260.
  UDP-N-acetyl-D-glucosamine + di-trans,poly-cis-Undecaprenyl phosphate => N-Acetyl-alpha-D-glucosaminyl-diphospho-ditrans,octacis-undecaprenol. UDP-N-acetyl-D-glucosamine + di-trans,poly-cis-Undecaprenyl phosphate <=> N-Acetyl-alpha-D-glucosaminyl-diphospho-ditrans,octacis-undecaprenol + UMP (R12859, EC 2.7.8.33). Catalysed by UDP-GlcNAc:undecaprenyl-phosphate/decaprenyl-phosphate GlcNAc-1-phosphate transferase: rfe (ETAE_0101).
